Cellulose biosynthesis

Organism: Chara braunii
Source: Plant Reactome R-CBA-1119314; GO: cellulose biosynthetic process (GO:0030244)

Inferred computationally, by protein orthology, from the curated rice pathway; names of forms and residue numbers follow that pathway's proteins.

Part of: Carbohydrate metabolism

Steps:

Reaction 1: Cellulose synthase (UDP-forming)
UDP-Glc [cytosol] + (1,4-beta-D-glucan) [plant-type cell wall] → UDP [cytosol] + (1,4-beta-D-glucan) [plant-type cell wall]
Enzyme or catalyst: Homologues of CESA8 - cellulose synthase A8 (LOC_OS07G10770.1) [plasma membrane], cellulose synthase (UDP-forming) activity (EC 2.4.1.12)
Where:
  UDP-Glc = UDP-alpha-D-glucose(2-)
  Homologues of CESA8 - cellulose synthase A8 (LOC_OS07G10770.1) = any of CBR_g31707, CBR_g49201, CBR_g31305, CBR_g52173, CBR_g22266, CBR_g31307, CBR_g8592, CBR_g45235, CBR_g31308, CBR_g38962, CBR_g36336

Participating genes (11): CBR_g22266, CBR_g31305, CBR_g31307, CBR_g31308, CBR_g31707, CBR_g36336, CBR_g38962, CBR_g45235, CBR_g49201, CBR_g52173, CBR_g8592